EMBL GEMs Lysobacter daejeonensis GH1 9: Pentose phosphate pathway
Organism: Lysobacter daejeonensis GH1 9
11 reactions and 9 genes.
The model file names no subsystems; reactions are grouped by the subsystem or pathway that their identifiers have in BiGG, VMH, KEGG or MetaCyc, so a group may be only a fragment of its pathway.

1. Glucose 6-phosphate dehydrogenase, EC 1.1.1.49
   D-Glucose 6-phosphate + Nicotinamide adenine dinucleotide phosphate <=> 6-phospho-D-glucono-1,5-lactone + H+ + Nicotinamide adenine dinucleotide phosphate - reduced  (cytosol)
   Genes: WP_036139370.1

2. 6-phosphogluconolactonase, EC 3.1.1.31
   6-phospho-D-glucono-1,5-lactone + H2O => 6-Phospho-D-gluconate + H+  (cytosol)
   Genes: WP_084087652.1

3. 6-phosphogluconate dehydratase, EC 4.2.1.12
   6-Phospho-D-gluconate => 2-Dehydro-3-deoxy-D-gluconate 6-phosphate + H2O  (cytosol)
   Genes: WP_036139368.1

4. 2-dehydro-3-deoxy-phosphogluconate aldolase, EC 4.1.2.55
   2-Dehydro-3-deoxy-D-gluconate 6-phosphate => Glyceraldehyde 3-phosphate + Pyruvate  (cytosol)
   Genes: WP_084087671.1

5. Transaldolase, EC 2.2.1.2
   Glyceraldehyde 3-phosphate + Sedoheptulose 7-phosphate <=> D-Erythrose 4-phosphate + D-Fructose 6-phosphate  (cytosol)
   Genes: WP_036139117.1

6. Transketolase, EC 2.2.1.1
   D-Erythrose 4-phosphate + D-Xylulose 5-phosphate <=> D-Fructose 6-phosphate + Glyceraldehyde 3-phosphate  (cytosol)
   Genes: WP_036135619.1

7. Transketolase, EC 2.2.1.1
   Alpha-D-Ribose 5-phosphate + D-Xylulose 5-phosphate <=> Glyceraldehyde 3-phosphate + Sedoheptulose 7-phosphate  (cytosol)
   Genes: WP_036135619.1

8. Glucose 6 phosphate isomerase, EC 5.3.1.9
   D-Glucose 6-phosphate <=> Beta D glucose 6 phosphate  (cytosol)
   Genes: WP_036134906.1

9. Beta-D-Glucose-6-phosphate NADP+ 1-oxoreductase, EC 1.1.1.49
   Nicotinamide adenine dinucleotide phosphate + Beta D glucose 6 phosphate => 6-phospho-D-glucono-1,5-lactone + H+ + Nicotinamide adenine dinucleotide phosphate - reduced  (cytosol)
   Genes: WP_036139370.1

10. Ribose-5-phosphate isomerase, EC 5.3.1.6
   Alpha-D-Ribose 5-phosphate <=> D-Ribulose 5-phosphate  (cytosol)
   Genes: WP_036135688.1

11. Ribulose 5-phosphate 3-epimerase, EC 5.1.3.1
   D-Ribulose 5-phosphate <=> D-Xylulose 5-phosphate  (cytosol)
   Genes: WP_036135847.1

Genes: WP_084087671.1, WP_036139368.1, WP_036139370.1, WP_036134906.1, WP_084087652.1, WP_036135847.1, WP_036135688.1, WP_036139117.1, WP_036135619.1